Polypeptide chain elongation in Stachybotrys chartarum IBT 7711

Class: Protein biosynthesis. Proteins placed by automatic annotation (unreviewed entries).

Member. Genes: S7711_01944 (A0A084AMX2)
  ATP + H2O = ADP + phosphate + H(+) [RHEA:13065]
Other members. Genes: MEF1 (S7711_08164, A0A084AIG6)
